Organism: Paenibacillus baekrokdamisoli. Proteins placed by automatic annotation (unreviewed entries).

Sub-pathway: L-lactaldehyde and glycerone phosphate from L-fucose
Step 1 of 3: L-fucose isomerase (EC 5.3.1.25). Genes: fucI_2 (Back11_44000, A0A3G9J3Y0), fucI_1 (Back11_04290, A0A3G9J6X2)
  L-fucose = L-fuculose [RHEA:17233]

Pathway: L-fucose degradation (carbohydrate degradation) in Paenibacillus baekrokdamisoli.
